Mycolic acid biosynthesis in Marinitenerispora sediminis

Class: Lipid metabolism. Proteins placed by automatic annotation (unreviewed entries).

Member: enoyl-[acyl-carrier-protein] reductase (NADH) (EC 1.3.1.9). Genes: DEF24_20715 (A0A368T0W9)
  a 2,3-saturated acyl-[ACP] + NAD(+) = a (2E)-enoyl-[ACP] + NADH + H(+) [RHEA:10240]
